A KEGG organism pathway
Organism: Cryptosporidium parvum (Eukaryotes > Protists > Alveolates > Apicomplexans)
Projected from a reference pathway through KEGG orthologs, so not all of it need apply to this organism.

## Interactions and regulation (reference wiring, genes placed by orthology)
cgd8_4910 [PAN2] binds cgd2_3340 [PAN3].
cgd6_3010 [PABPC] activates cgd2_3340 [PAN3] by binding.
cgd6_3010 [PABPC] activates cgd3_350 [CNOT7_8].

## Genes
cgd8_230: hypothetical protein [K07573]
cgd8_2980: hypothetical protein [K03679]
cgd3_780: hypothetical protein [K03681]
cgd7_230: RPR45-like archaeo-eukaryotic exosomal RNAse PH [K12586]
cgd8_340: exoribonuclease PH [K12589]
cgd4_3930: archeo-eukaryotic exosomal RNAse [K11600]
cgd4_1950: RPR46-like RNAse PH domain [K12590]
cgd7_2380: RRP45-like archaeo-eukaryotic exosomal rnase, PH domain [K03678]
cgd2_2090: mitotic control protein dis3 [K12585; EC 3.1.13.-]
cgd5_100: RRPp/PMC2 like exosome 3'-5' exoribonuclease subunit with an RNAseD domain and an HRDc domain [K12591; EC 3.1.13.-]
cgd7_3630: TRF4/5 nucletotidyl transferase [K03514; EC 2.7.7.19]
cgd8_2520: Mtr4p like SKI family SFII helicase [K12598; EC 5.6.2.6]
cgd4_1920: hypothetical protein [K12603; EC 3.1.13.4]
cdc39p protein-like (cgd6_2060): C-terminal Not1, CCR4-Not complex component; Not1 [K12604]
CCR4-NOT transcription complex (cgd6_2480): NOT2. C terminal Not2/Not3 domains [K12605]
cgd7_2790: regena domain protein (CCR-Not complex protein subunit 3) [K12580]
cgd7_4960: Not4hp/Mot2p, RING finger+RRM domains [K10643; EC 2.3.2.27]
cgd3_350: Pop2p-like 3'5' exonuclease, CCR4-NOT transcription complex [K12581]
cgd8_4460: cell differentiation protein rcd1 [K12606]
cgd6_3010: poly(a)-binding protein fabm [K13126]
cgd8_4910: PAN2 family 3'5' exonuclease, UBC hydrolase (inactive) plus nuclease [K12571; EC 3.1.13.4]
cgd2_3340: Ser/Thr protein kinase [K12572]
cgd7_2710: ataxin2 related nudix domain protein (RNA processing phosphatase/ATpase domain) [K12613; EC 3.6.1.62]
cgd8_1820: ATP-dependent RNA helicase [K12614; EC 5.6.2.7]
cgd6_2080: Kem1p-like 5'-3' exonuclease [K12618; EC 3.1.13.-]
cgd8_2250: Rat1 Kar1/Rat1 like 5'-3' exonuclease [K12619; EC 3.1.13.-]
cgd5_3710: small nuclear ribonucleoprotein U6 [K12620]
cgd7_1070: snRNP core protein [K12621]
cgd7_690: small nuclear ribonucleoprotein [K12622]
cgd4_2710: hypothetical protein [K12623]
cgd7_4580: U6 snRNA-associated Sm-like protein LSm5. SM domain [K12624]
cgd7_2040: small nuclear ribonucleo protein [K12625]
cgd7_3520: hypothetical protein [K12626]
cgd7_5350: hypothetical protein [K12627]
cgd5_1960: enolase (2-phosphoglycerate dehydratase) [K01689; EC 4.2.1.11]
cgd3_3440: heat shock protein HSP70, mitochondrial [K04043]
Hsp60 (cgd6_4970): GroEL-like chaperone (ATpase), predicted mitochondrial [K04077; EC 5.6.1.7]

Name of this pathway: RNA degradation - Cryptosporidium parvum
KEGG pathway cpv03018
Class: Genetic Information Processing > Folding, sorting and degradation

The correct processing, quality control and turnover of cellular RNA molecules are critical to many aspects in the expression of genetic information. In eukaryotes, two major pathways of mRNA decay exist and both pathways are initiated by poly(A) shortening of the mRNA. In the 5' to 3' pathway, this is followed by decapping which then permits the 5' to 3' exonucleolytic degradation of transcripts. In the 3' to 5' pathway, the exosome, a large multisubunit complex, plays a key role. The exosome exists in archaeal cells, too. In bacteria, endoribonuclease E, a key enzyme involved in RNA decay and processing, organizes a protein complex called degradosome. RNase E or R interacts with the phosphate-dependent exoribonuclease polynucleotide phosphorylase, DEAD-box helicases, and additional factors in the RNA-degrading complex.
